Erythritol degradation in Caulobacter mirabilis

Class: Carbohydrate metabolism. Proteins placed by automatic annotation (unreviewed entries).

Member: L-erythrulose-1-phosphate isomerase (EC 5.3.1.33). Genes: tpiA (CSW64_10875, A0A2D2AXY1)
  L-erythrulose 1-phosphate = D-erythrulose 4-phosphate [RHEA:49588]
